Vitamin B6 metabolism in Eremothecium sinecaudum
Subsystem of ecModel_batch (Yeast-Species-GEMs, ec_Eremothecium_sinecaudum_GEM), a genome-scale metabolic model of Eremothecium sinecaudum. It holds 9 reactions and 4 genes.

1. 4-hydroxy-L-threonine synthase, EC 4.2.3.1
   4-(phosphonooxy)-L-threonine + H2O => 4-hydroxy-L-threonine + phosphate  (cytoplasm)
   Genes: THR4

2. pyridoxamine 5'-phosphate oxidase, EC 1.4.3.5
   H2O + oxygen + pyridoxamine 5'-phosphate => ammonium + hydrogen peroxide + pyridoxal 5'-phosphate  (cytoplasm)
   Genes: PDX3

3. pyridoxine 5'-phosphate oxidase (reversible), EC 1.4.3.5
   hydrogen peroxide + pyridoxal 5'-phosphate => oxygen + pyridoxine 5'-phosphate  (cytoplasm)
   Genes: PDX3

4. pyridoxine 5'-phosphate oxidase, EC 1.4.3.5
   oxygen + pyridoxine 5'-phosphate => hydrogen peroxide + pyridoxal 5'-phosphate  (cytoplasm)
   Genes: PDX3

5. pyridoxine oxidase, EC 1.4.3.5
   oxygen + pyridoxine => hydrogen peroxide + pyridoxal  (cytoplasm)
   Genes: PDX3

6. pyridoxal oxidase, EC 1.4.3.5
   ammonium + 2 H2O + 0.5 oxygen + pyridoxal => 2 hydrogen peroxide + pyridoxamine  (cytoplasm)
   Genes: PDX3

7. threonine synthase, EC 4.2.3.1
   H2O + O-phospho-L-homoserine => L-threonine + phosphate  (cytoplasm)
   Genes: THR4

8. pyridoxine kinase, EC 2.7.1.35
   ATP + pyridoxine => ADP + H+ + pyridoxine 5'-phosphate  (cytoplasm)
   Genes: BUD16

9. phosphoserine transaminase (No1)
   3-phospho-hydroxypyruvate + L-glutamate + 0.00011156 prot_A0A0X8HWS0 => 2-oxoglutarate + 3-phospho-serine  (cytoplasm)
   Genes: SER1

Genes: THR4, PDX3, BUD16, SER1